MapMan bin: 27 > 14 > 3 > 3
Species: Solanum tuberosum
Database: MapMan bin assignment (Mercator4 v7, UniTato)
Identifier: 27.14.3.3
Parent bin: 27 > 14 > 3

Genes assigned to this bin (4):
- Soltu.DM.02G008110
- Soltu.DM.02G028720
- Soltu.DM.02G028730
- Soltu.DM.02G028740
